EMBL GEMs Amycolatopsis australiensis DSM 44671: PHAs Metabolism
Organism: Amycolatopsis australiensis DSM 44671
6 reactions and 1 gene.
The model file names no subsystems; reactions are grouped by the subsystem or pathway that their identifiers have in BiGG, VMH, KEGG or MetaCyc, so a group may be only a fragment of its pathway.

reaction | equation | compartment | EC | gene rule | PMID
3 Hydroxyacyl ACPCoA Transacylase | (R)-3-Hydroxydodecanoyl-[acyl-carrier protein] + CoA <-> Acyl carrier protein + (R)-3-Hydroxydodecanoyl-CoA | cytosol | - | - | -
3 Hydroxyacyl ACPCoA Transacylase | (R)-3-Hydroxytetradecanoyl-[acyl-carrier protein] + CoA <-> Acyl carrier protein + (R)-3-hydroxytetradecanoyl-coa | cytosol | - | - | -
3 Hydroxyacyl ACPCoA Transacylase | (R)-3-Hydroxyoctanoyl-[acyl-carrier protein] + CoA <-> Acyl carrier protein + (R)-Hydroxyoctanoyl-CoA | cytosol | - | - | -
3R  3 Hydroxyacyl CoANADP oxidoreductase | 3-Oxooctanoyl-CoA + H+ + NADPH <-> NADP+ + (R)-Hydroxyoctanoyl-CoA | cytosol | 1.1.1.36 | WP_072482114.1 | -
3R  3 Hydroxyacyl CoANADP oxidoreductase | 3-Oxotetradecanoyl-CoA + H+ + NADPH <-> NADP+ + (R)-3-hydroxytetradecanoyl-coa | cytosol | 1.1.1.36 | WP_072482114.1 | -
R  Hydroxyacyl CoANADP oxidoreductase | 3-Oxododecanoyl-CoA + H+ + NADPH <-> NADP+ + (R)-3-Hydroxydodecanoyl-CoA | cytosol | - | WP_072482114.1 | -